Chromatin organisation > DNA methylation > cytosine methylation reader activities
Cucumis sativus, MapMan bin assignment (MapMan store resource 536)

Identifier: 12.5.4
Parent bin: Chromatin organisation > DNA methylation
Child terms with annotated genes: Chromatin organisation > DNA methylation > cytosine methylation reader activities > methylation reader (MBD1-4/12) (2); Chromatin organisation > DNA methylation > cytosine methylation reader activities > methylation reader (MBD5-6) (1); Chromatin organisation > DNA methylation > cytosine methylation reader activities > methylation reader (MBD10-11) (5)

Chromatin organisation > DNA methylation > cytosine methylation reader activities > methylation reader (MBD1-4/12) (2):
csav3_2g009010, csav3_7g028470

Chromatin organisation > DNA methylation > cytosine methylation reader activities > methylation reader (MBD5-6) (1):
csav3_1g034280

Chromatin organisation > DNA methylation > cytosine methylation reader activities > methylation reader (MBD10-11) (5):
csav3_1g030350, csav3_4g001590, csav3_7g032420, csav3_2g002970, csav3_ung086680
